A KEGG organism pathway
Organism: Desulfolithobacter dissulfuricans (Prokaryotes > Bacteria > Thermodesulfobacteriota > Desulfolithobacter)
Genes are placed on KEGG's reference pathway by orthology. The organism may not use every step.

## Reactions
Succinate + Quinone => Fumarate + Hydroquinone. Quinone + Succinate <=> Hydroquinone + Fumarate (R02164, EC 1.3.5.1). Catalysed by succinate dehydrogenase flavoprotein subunit: sdhA (GF1_11240); succinate dehydrogenase iron-sulfur subunit: GF1_11230.
Ubiquinone + NADH + H+ => Ubiquinol + NAD+. Ubiquinone + NADH + H+ + 4 H+ <=> Ubiquinol + NAD+ + 4 H+ (R11945, EC 7.1.1.2). Catalysed by NADH-quinone oxidoreductase subunit A: nuoA_1 (GF1_04230), nuoA_2 (GF1_30510); NADH-quinone oxidoreductase subunit B: nuoB_1 (GF1_04240), nuoB2 (GF1_30520), nuoB_2 (GF1_31240); NADH-quinone oxidoreductase subunit D: nuoD_1 (GF1_04260), nuoD1 (GF1_30540), nuoD_2 (GF1_31220); NADH-quinone oxidoreductase subunit H: nuoH_1 (GF1_30550), nuoH_2 (GF1_31210); NADH-quinone oxidoreductase subunit K: ndhE_1 (GF1_04310), nuoK (GF1_30580), ndhE_2 (GF1_31180); NADH-quinone oxidoreductase subunit L: GF1_30590; NADH-quinone oxidoreductase subunit M: nuoM3 (GF1_04350), GF1_30600, GF1_31140; NADH-quinone oxidoreductase subunit N: nuoN-1 (GF1_30610).

## Other genes on the map
cydA (GF1_29720): cytochrome ubiquinol oxidase subunit I [K00425; EC 7.1.1.7]
cydB_1 (GF1_29690): cytochrome d ubiquinol oxidase subunit II [K00426; EC 7.1.1.7]
cydB_2 (GF1_29730): cytochrome d ubiquinol oxidase subunit II [K00426; EC 7.1.1.7]
atpA (GF1_25030): ATP synthase subunit alpha [K02111; EC 7.1.2.2, 7.2.2.1]
atpD (GF1_25010): ATP synthase subunit beta [K02112; EC 7.1.2.2, 7.2.2.1]
atpG (GF1_25020): ATP synthase gamma chain [K02115]
atpC (GF1_25000): ATP synthase epsilon chain [K02114]
atpB (GF1_25660): ATP synthase subunit a [K02108]
atpE (GF1_25650): ATP synthase subunit c [K02110]
GF1_21480: metal-transporting ATPase [K01535; EC 7.1.2.1]
ppaC (GF1_22060): manganese-dependent inorganic pyrophosphatase [K15986; EC 3.6.1.1]
GF1_08100: polyphosphate kinase 2 [K22468; EC 2.7.4.34]
GF1_08110: hypothetical protein [K22468; EC 2.7.4.34]

The pathway described above: Oxidative phosphorylation - Desulfolithobacter dissulfuricans
KEGG pathway ddu00190
Class: Metabolism > Energy metabolism
